Organism: Oryza brachyantha

Inferred computationally, by protein orthology, from the curated rice pathway; names of forms and residue numbers follow that pathway's proteins.

Steps in order:

Step 1: Methionine adenosyltransferase
Inputs: L-Met + ATP + H2O
Outputs: AdoMet + Pi + PPi
Location: cytosol
Enzyme or catalyst: S-adenosylmethionine synthetases, methionine adenosyltransferase activity (EC 2.5.1.6)
Where:
  L-Met = L-methionine zwitterion
  AdoMet = S-adenosyl-L-methionine zwitterion
  S-adenosylmethionine synthetases = any of LOC102709077, OB01G22020, OB01G23310
Follows, from another pathway: 5-methyltetrahydropteroyltriglutamate--homocysteine S-methyltransferase
Next: step 2

Step 2: 1-aminocyclopropane-1-carboxylate synthase
Inputs: AdoMet
Outputs: 5'-methylthioadenosine + 1-aminocyclopropane-1-carboxylate
Location: cytosol
Enzyme or catalyst: aminocyclopropane carboxylate synthetase, 1-aminocyclopropane-1-carboxylate synthase activity (EC 4.4.1.14)
Where:
  5'-methylthioadenosine = 5'-S-methyl-5'-thioadenosine
  1-aminocyclopropane-1-carboxylate = 1-aminocyclopropanecarboxylic acid
  aminocyclopropane carboxylate synthetase = any of LOC102709919, LOC102701486, OB05G15710, OB05G20110, OB03G39800
Next: step 3
Leads on, in another pathway, to: Methylthioadenosine nucleosidase

Step 3: 1-aminocyclopropane-1-carboxylate oxidase
Inputs: 1-aminocyclopropane-1-carboxylate + AscH- + O2
Outputs: CO2 + H2O + L-dehydro-ascorbate + ethylene + HCN
Location: cytosol
Enzyme or catalyst: LOC102706500, 1-aminocyclopropane-1-carboxylate oxidase activity (EC 1.14.17.4)
Where:
  AscH- = L-ascorbate
  ethylene = ethene
  HCN = hydrogen cyanide

Genes (9): LOC102701486, LOC102706500, LOC102709077, LOC102709919, OB01G22020, OB01G23310, OB03G39800, OB05G15710, OB05G20110

These steps make up the pathway: Ethylene biosynthesis from methionine
Plant Reactome R-OBR-1119334; GO: ethylene biosynthetic process (GO:0009693)

Part of: Ethylene biosynthesis and signaling